Hydrogen sulfide biosynthesis in Pandoraea terrigena

Class: Sulfur metabolism. Proteins placed by automatic annotation (unreviewed entries).

Sub-pathway: sulfite from sulfate
Step 1 of 3: sulfate adenylyltransferase (EC 2.7.7.4). Genes: cysD (PTE31013_04105, A0A5E4XST1)
  sulfate + ATP + H(+) = adenosine 5'-phosphosulfate + diphosphate [RHEA:18133]
Step 1 of 3: sulfate adenylyltransferase (EC 2.7.7.4); adenylyl-sulfate kinase (EC 2.7.1.25). Genes: cysN (PTE31013_04106, A0A5E4XT37)
  sulfate + ATP + H(+) = adenosine 5'-phosphosulfate + diphosphate [RHEA:18133]
  adenosine 5'-phosphosulfate + ATP = 3'-phosphoadenylyl sulfate + ADP + H(+) [RHEA:24152]

Sub-pathway: hydrogen sulfide from sulfite (NADPH route)
Step 1 of 1: assimilatory sulfite reductase (NADPH) (EC 1.8.1.2). Genes: cysI (PTE31013_02496, A0A5E4V7B7), cysJ_1 (PTE31013_02497, A0A5E4V7G5)
  hydrogen sulfide + 3 NADP(+) + 3 H2O = sulfite + 3 NADPH + 4 H(+) [RHEA:13801]
